Organism: Methyloceanibacter caenitepidi. Proteins placed by automatic annotation (unreviewed entries).

Sub-pathway: L-threonine from L-aspartate
Step 1 of 5: aspartate kinase (EC 2.7.2.4). Genes: GL4_3273 (A0A0A8K6X5)
  L-aspartate + ATP = 4-phospho-L-aspartate + ADP [RHEA:23776]
Step 2 of 5: aspartate-semialdehyde dehydrogenase (EC 1.2.1.11). Genes: asd (GL4_0087, A0A0A8JXP7)
  L-aspartate 4-semialdehyde + phosphate + NADP(+) = 4-phospho-L-aspartate + NADPH + H(+) [RHEA:24284]
Step 4 of 5: homoserine kinase (EC 2.7.1.39). Genes: thrB (GL4_1003, A0A0A8K0G5)
  L-homoserine + ATP = O-phospho-L-homoserine + ADP + H(+) [RHEA:13985]
Step 5 of 5: threonine synthase (EC 4.2.3.1). Genes: GL4_0994 (A0A0A8K392)
  O-phospho-L-homoserine + H2O = L-threonine + phosphate [RHEA:10840]

Not placed at a step:
Other members. Genes: GL4_2014 (A0A0A8K3E2)

Pathway: L-threonine biosynthesis (amino-acid biosynthesis) in Methyloceanibacter caenitepidi.
